A KEGG organism pathway
Organism: Flaviflexus salsibiostraticola (Prokaryotes > Bacteria > Actinomycetota > Flaviflexus)
Projected from a reference pathway through KEGG orthologs, so not all of it need apply to this organism.

Reactions:
  Palmitoyl-CoA => trans-Hexadec-2-enoyl-CoA. Palmitoyl-CoA + FAD <=> trans-Hexadec-2-enoyl-CoA + FADH2 (R01279, EC 1.3.3.6). Catalysed by acyl-CoA oxidase: EJO69_08545.
  Tetradecanoyl-CoA => trans-Tetradec-2-enoyl-CoA. Tetradecanoyl-CoA + FAD <=> trans-Tetradec-2-enoyl-CoA + FADH2 (R03990, EC 1.3.3.6). Catalysed by acyl-CoA oxidase: EJO69_08545.
  Lauroyl-CoA => 2-trans-Dodecenoyl-CoA. Lauroyl-CoA + FAD <=> 2-trans-Dodecenoyl-CoA + FADH2 (R03857, EC 1.3.3.6). Catalysed by acyl-CoA oxidase: EJO69_08545.
  Decanoyl-CoA => trans-Dec-2-enoyl-CoA. Decanoyl-CoA + FAD <=> trans-Dec-2-enoyl-CoA + FADH2 (R04754, EC 1.3.3.6). Catalysed by acyl-CoA oxidase: EJO69_08545.
  Octanoyl-CoA => trans-Oct-2-enoyl-CoA. Octanoyl-CoA + FAD <=> trans-Oct-2-enoyl-CoA + FADH2 (R03777, EC 1.3.3.6). Catalysed by acyl-CoA oxidase: EJO69_08545.
  Hexanoyl-CoA => trans-Hex-2-enoyl-CoA. Hexanoyl-CoA + FAD <=> trans-Hex-2-enoyl-CoA + FADH2 (R04751, EC 1.3.3.6). Catalysed by acyl-CoA oxidase: EJO69_08545.
  3-Oxohexanoyl-CoA <=> Butanoyl-CoA + Acetyl-CoA. Acetyl-CoA + Butanoyl-CoA <=> CoA + 3-Oxohexanoyl-CoA (R01177, EC 2.3.1.9). Catalysed by acetyl-CoA C-acetyltransferase: EJO69_08555.
  Butanoyl-CoA => Crotonoyl-CoA. Butanoyl-CoA + FAD <=> FADH2 + Crotonoyl-CoA (R01175, EC 1.3.3.6). Catalysed by acyl-CoA oxidase: EJO69_08545.
  Acetoacetyl-CoA <=> Acetyl-CoA. 2 Acetyl-CoA <=> CoA + Acetoacetyl-CoA (R00238, EC 2.3.1.9). Catalysed by acetyl-CoA C-acetyltransferase: EJO69_08555.
  Hexadecanoic acid <=> Palmitoyl-CoA. ATP + Hexadecanoic acid + CoA <=> AMP + Palmitoyl-CoA + Diphosphate (R01280, EC 6.2.1.3). Catalysed by long-chain-fatty-acid---CoA ligase: EJO69_00425, EJO69_07855, EJO69_04395, EJO69_05115.
  Oxidized rubredoxin => Reduced rubredoxin. 2 Reduced rubredoxin + NAD+ + H+ <=> 2 Oxidized rubredoxin + NADH (R02000, EC 1.18.1.3). Catalysed by 3-phenylpropionate/trans-cinnamate dioxygenase ferredoxin reductase component: EJO69_04670.

The pathway described above: Fatty acid degradation - Flaviflexus salsibiostraticola
KEGG pathway fsl00071
Class: Metabolism > Lipid metabolism

Modules complete in this genome:
  beta-Oxidation, acyl-CoA synthesis (M00086)
